A KEGG organism pathway
Organism: Anaerohalosphaera lusitana (Prokaryotes > Bacteria > Planctomycetota > Anaerohalosphaera)
Projected from a reference pathway through KEGG orthologs, so not all of it need apply to this organism.

Reaction sequence 1 (genes listed for only part of it)
1. D-Ribulose 5-phosphate + Formaldehyde => D-arabino-Hex-3-ulose 6-phosphate. Reaction R05338. No gene is listed for this step.
2. D-arabino-Hex-3-ulose 6-phosphate => D-Fructose 6-phosphate. Reaction R05339. No gene is listed for this step.
3. D-Fructose 6-phosphate => D-Fructose 1,6-bisphosphate. ATP + D-Fructose 6-phosphate <=> ADP + D-Fructose 1,6-bisphosphate (R00756, EC 2.7.1.11). Catalysed by 6-phosphofructokinase 1: pfp_2 (STSP2_03495); ATP-dependent phosphofructokinase / diphosphate-dependent phosphofructokinase: pfp_1 (STSP2_00415), pfkA1_1 (STSP2_01797), pfkA1_2 (STSP2_02411).
4. D-Fructose 1,6-bisphosphate <=> D-Glyceraldehyde 3-phosphate. D-Fructose 1,6-bisphosphate <=> Glycerone phosphate + D-Glyceraldehyde 3-phosphate (R01068, EC 4.1.2.13). Catalysed by fructose-bisphosphate aldolase, class II: fba (STSP2_03477); fructose-bisphosphate aldolase, class I: fbaB (STSP2_03190).

Further reactions
* Glycine => L-Serine. 5,10-Methylenetetrahydrofolate + Glycine + H2O <=> Tetrahydrofolate + L-Serine (R00945, EC 2.1.2.1). Catalysed by glycine hydroxymethyltransferase: glyA2 (STSP2_00523).
* Hydroxypyruvate => D-Glycerate. D-Glycerate + NAD+ <=> Hydroxypyruvate + NADH + H+ (R01388, EC 1.1.1.29). Catalysed by glycerate dehydrogenase: hprA (STSP2_01464).
* 2-Phospho-D-glycerate <=> Phosphoenolpyruvate. 2-Phospho-D-glycerate <=> Phosphoenolpyruvate + H2O (R00658, EC 4.2.1.11). Catalysed by enolase 1/2/3: eno (STSP2_00004).
* Acetate <=> Acetyl phosphate. ATP + Acetate <=> ADP + Acetyl phosphate (R00315, EC 2.7.2.1). Catalysed by acetate kinase: ackA (STSP2_02174).
* Acetyl phosphate <=> Acetyl-CoA. Acetyl-CoA + Orthophosphate <=> CoA + Acetyl phosphate (R00230, EC 2.3.1.8). Catalysed by phosphate acetyltransferase: pta_1 (STSP2_01704).
* Coenzyme F420-0 => Coenzyme F420-1. Coenzyme F420-0 + GTP + L-Glutamate <=> Coenzyme F420-1 + GDP + Orthophosphate (R09399, EC 6.3.2.31). Catalysed by coenzyme F420-0:L-glutamate ligase / coenzyme F420-1:gamma-L-glutamate ligase: STSP2_02746.
* Coenzyme F420-1 => Coenzyme F420. Coenzyme F420-1 + GTP + L-Glutamate <=> Coenzyme F420 + GDP + Orthophosphate (R09400, EC 6.3.2.34). Catalysed by coenzyme F420-0:L-glutamate ligase / coenzyme F420-1:gamma-L-glutamate ligase: STSP2_02746.
* Methylamine => 2-(Methylthio)ethanesulfonate. Methylamine + Coenzyme M <=> Ammonia + 2-(Methylthio)ethanesulfonate (R09998, EC 2.1.1.247). Catalysed by [methyl-Co(III) methylamine-specific corrinoid protein]:coenzyme M methyltransferase: hemE_2 (STSP2_03206).
* Dimethylamine => 2-(Methylthio)ethanesulfonate. Dimethylamine + Coenzyme M <=> 2-(Methylthio)ethanesulfonate + Methylamine (R09999, EC 2.1.1.247). Catalysed by [methyl-Co(III) methylamine-specific corrinoid protein]:coenzyme M methyltransferase: hemE_2.
* Trimethylamine => 2-(Methylthio)ethanesulfonate. Trimethylamine + Coenzyme M <=> 2-(Methylthio)ethanesulfonate + Dimethylamine (R09124, EC 2.1.1.247). Catalysed by [methyl-Co(III) methylamine-specific corrinoid protein]:coenzyme M methyltransferase: hemE_2.
* 3-Phospho-D-glycerate => 3-Phosphonooxypyruvate. 3-Phospho-D-glycerate + NAD+ <=> 3-Phosphonooxypyruvate + NADH + H+ (R01513, EC 1.1.1.95). Catalysed by D-3-phosphoglycerate dehydrogenase / 2-oxoglutarate reductase: serA (STSP2_01699).
* Methanol => 2-(Methylthio)ethanesulfonate. Methanol + Coenzyme M <=> 2-(Methylthio)ethanesulfonate + H2O (R09098, EC 2.1.1.90). Catalysed by methanol---5-hydroxybenzimidazolylcobamide Co-methyltransferase: STSP2_00335.
* L-Serine => 5,10-Methylenetetrahydromethanopterin. L-Serine + 5,6,7,8-Tetrahydromethanopterin <=> 5,10-Methylenetetrahydromethanopterin + Glycine + H2O (R09099, EC 2.1.2.1). Catalysed by glycine hydroxymethyltransferase: glyA2.
* 2-Phospho-D-glycerate <=> 3-Phospho-D-glycerate (R01518, EC 5.4.2.12). Catalysed by 2,3-bisphosphoglycerate-independent phosphoglycerate mutase: gpmI (STSP2_02917); 2,3-bisphosphoglycerate-independent phosphoglycerate mutase: STSP2_02488.

Name of this pathway: Methane metabolism - Anaerohalosphaera lusitana
KEGG pathway alus00680
Class: Metabolism > Energy metabolism
